A KEGG organism pathway
Organism: Metabacillus elymi (Prokaryotes > Bacteria > Bacilli > Metabacillus)
Projected from a reference pathway through KEGG orthologs, so not all of it need apply to this organism.

## Reactions
* Trinitrotoluene => 4-Hydroxylamino-2,6-dinitrotoluene. Trinitrotoluene + 2 NADPH + 2 H+ <=> 4-Hydroxylamino-2,6-dinitrotoluene + 2 NADP+ + H2O (R08014, EC 1.-.-.-). Catalysed by N-ethylmaleimide reductase: HUW50_24590.
* 2,4-Diamino-6-nitrotoluene <=> 2,4-Diamino-6-hydroxylaminotoluene (R08034, EC 1.12.99.6). Catalysed by hydrogenase large subunit: HUW50_11190; hydrogenase small subunit: HUW50_11185.
* Trinitrotoluene => 4-Hydroxylamino-2,6-dinitrotoluene. Trinitrotoluene + 2 NADH + 2 H+ <=> 4-Hydroxylamino-2,6-dinitrotoluene + 2 NAD+ + H2O (R08017, EC 1.-.-.-). Catalysed by N-ethylmaleimide reductase: HUW50_24590.
* Trinitrotoluene => 2-Hydroxylamino-4,6-dinitrotoluene. Trinitrotoluene + 2 NADH + 2 H+ <=> 2-Hydroxylamino-4,6-dinitrotoluene + 2 NAD+ + H2O (R08042, EC 1.-.-.-). Catalysed by N-ethylmaleimide reductase: HUW50_24590.

This pathway is Nitrotoluene degradation - Metabacillus elymi.
KEGG pathway meku00633
Class: Metabolism > Xenobiotics biodegradation and metabolism
